MapMan bin: Cell wall organisation > cell wall proteins > expansin activities > beta-class expansin
Species: Chenopodium quinoa
Database: MapMan bin assignment (MapMan store resource 546)
Identifier: 21.4.2.3
Parent bin: Cell wall organisation > cell wall proteins > expansin activities

Genes assigned to this bin (2):
- aur62037361-ra
- aur62038960-ra
